MapMan bin: amino acid metabolism > synthesis > aromatic aa > tryptophan
Species: Eucalyptus grandis
Database: MapMan bin assignment (MapMan 3, Phytozome 201)
Identifier: 13.1.6.5.1001
Parent bin: amino acid metabolism > synthesis > aromatic aa > tryptophan

Genes assigned to this bin (1):
- tryptophan
